Organism: Promerops cafer. Proteins placed by automatic annotation (unreviewed entries).

Sub-pathway: betaine aldehyde from choline (cytochrome c reductase route)
Step 1 of 1: choline dehydrogenase (EC 1.1.99.1). Genes: Chdh (PROCAF_R00296, A0A7K6X875)
  choline + A = betaine aldehyde + AH2 [RHEA:17433]

Pathway: betaine biosynthesis via choline pathway (amine and polyamine biosynthesis) in Promerops cafer.
